Organism: Kosakonia oryzendophytica. Proteins placed by automatic annotation (unreviewed entries).

Sub-pathway: KDO(2)-lipid A from CMP-3-deoxy-D-manno-octulosonate and lipid IV(A)
Step 3 of 4: Kdo2-lipid IVA acyltransferase (EC 2.3.1.241). Genes: lpxL (GA0061071_11079, A0A1C4D4Z4)
  an alpha-Kdo-(2->4)-alpha-Kdo-(2->6)-lipid IVA + a fatty acyl-[ACP] = an alpha-Kdo-(2->4)-alpha-Kdo-(2->6)-(acyl)-lipid IVA + holo-[ACP] [RHEA:69396]
Step 4 of 4: acyl-Kdo2-lipid IVA acyltransferase (EC 2.3.1.243). Genes: lpxM (GA0061071_10781, A0A1C4CBE1)
  an alpha-Kdo-(2->4)-alpha-Kdo-(2->6)-(acyl)-lipid IVA + a fatty acyl-[ACP] = an alpha-Kdo-(2->4)-alpha-Kdo-(2->6)-lipid A + holo-[ACP] [RHEA:69400]

Not placed at a step:
Other members. Genes: acpP (GA0061071_11037, A0A1C4D307)

Pathway: KDO(2)-lipid A biosynthesis (glycolipid biosynthesis) in Kosakonia oryzendophytica.
